A KEGG organism pathway
Organism: Pelagerythrobacter marensis (Prokaryotes > Bacteria > Alphaproteobacteria > Pelagerythrobacter)
Projected from a reference pathway through KEGG orthologs, so not all of it need apply to this organism.

## Reaction sequence 1 (genes listed for only part of it)
Step 1: L-Glutamate => L-Glutamyl-tRNA(Glu). tRNA(Glu) + L-Glutamate + ATP <=> L-Glutamyl-tRNA(Glu) + Diphosphate + AMP (R05578, EC 6.1.1.17). Catalysed by glutamyl-tRNA synthetase: AM2010_1977, AM2010_1282.
Step 2: L-Glutamyl-tRNA(Glu) => (S)-4-Amino-5-oxopentanoate. Reaction R04109. No gene is listed for this step.
Step 3: (S)-4-Amino-5-oxopentanoate => 5-Aminolevulinate. Reaction R02272. No gene is listed for this step.
Step 4: 5-Aminolevulinate => Porphobilinogen. 2 5-Aminolevulinate <=> Porphobilinogen + 2 H2O (R00036, EC 4.2.1.24). Catalysed by porphobilinogen synthase: AM2010_2220.
Step 5: Porphobilinogen => Hydroxymethylbilane. 4 Porphobilinogen + H2O <=> Hydroxymethylbilane + 4 Ammonia (R00084, EC 2.5.1.61). Catalysed by hydroxymethylbilane synthase: AM2010_1802.
Step 6: Hydroxymethylbilane => Uroporphyrinogen III. Hydroxymethylbilane <=> Uroporphyrinogen III + H2O (R03165, EC 4.2.1.75). Catalysed by uroporphyrinogen-III synthase: AM2010_1801.
Step 7: Uroporphyrinogen III => Coproporphyrinogen III. Uroporphyrinogen III <=> Coproporphyrinogen III + 4 CO2 (R03197, EC 4.1.1.37). Catalysed by uroporphyrinogen decarboxylase: AM2010_2246.
Step 8: Coproporphyrinogen III => Protoporphyrinogen IX. Coproporphyrinogen III + Oxygen <=> Protoporphyrinogen IX + 2 CO2 + 2 H2O (R03220, EC 1.3.3.3). Catalysed by coproporphyrinogen III oxidase: AM2010_1713.
Step 9: Protoporphyrinogen IX => Protoporphyrin. Protoporphyrinogen IX + 3 Acceptor <=> Protoporphyrin + 3 Reduced acceptor (R12605, EC 1.3.99.-). Catalysed by protoporphyrinogen IX oxidase: AM2010_2245.
Step 10: Protoporphyrin => Heme. Protoporphyrin + Fe2+ <=> Heme + 2 H+ (R00310, EC 4.98.1.1). Catalysed by protoporphyrin/coproporphyrin ferrochelatase: AM2010_2617.

## Reaction sequence 2 (genes listed for only part of it)
Step 1: L-Glutamyl-tRNA(Glu) => (S)-4-Amino-5-oxopentanoate. Reaction R04109. No gene is listed for this step.
Step 2: (S)-4-Amino-5-oxopentanoate => 5-Aminolevulinate. Reaction R02272. No gene is listed for this step.
Step 3: 5-Aminolevulinate => Porphobilinogen. Reaction R00036 (AM2010_2220), as in step 4 of reaction sequence 1.
Step 4: Porphobilinogen => Hydroxymethylbilane. Reaction R00084 (AM2010_1802), as in step 5 of reaction sequence 1.
Step 5: Hydroxymethylbilane => Uroporphyrinogen III. Reaction R03165 (AM2010_1801), as in step 6 of reaction sequence 1.
Step 6: Uroporphyrinogen III => Precorrin 2. 2 S-Adenosyl-L-methionine + Uroporphyrinogen III <=> 2 S-Adenosyl-L-homocysteine + Precorrin 2 (R03194, EC 2.1.1.107). Catalysed by uroporphyrin-III C-methyltransferase / precorrin-2 dehydrogenase / sirohydrochlorin ferrochelatase: AM2010_1247; uroporphyrin-III C-methyltransferase: AM2010_456.
Step 7: Precorrin 2 => Sirohydrochlorin. Precorrin 2 + NAD+ <=> Sirohydrochlorin + NADH + H+ (R03947, EC 1.3.1.76). Catalysed by uroporphyrin-III C-methyltransferase / precorrin-2 dehydrogenase / sirohydrochlorin ferrochelatase: AM2010_1247.
Step 8: Sirohydrochlorin => Siroheme. Siroheme + 2 H+ <=> Fe2+ + Sirohydrochlorin (R02864, EC 4.99.1.4). Catalysed by uroporphyrin-III C-methyltransferase / precorrin-2 dehydrogenase / sirohydrochlorin ferrochelatase: AM2010_1247.

## Further reactions
* Hydrogenobyrinate a,c diamide => Cob(II)yrinate a,c diamide. Hydrogenobyrinate a,c diamide + Cobalt ion + ATP + H2O <=> Cob(II)yrinate a,c diamide + Orthophosphate + ADP + H+ (R05227, EC 6.6.1.2). Catalysed by cobaltochelatase CobS: AM2010_612; cobaltochelatase CobT: AM2010_1492.
* Cob(II)yrinate a,c diamide => Adenosyl cobyrinate a,c diamide. 2 ATP + 2 Cob(II)yrinate a,c diamide + [Reduced NADPH---hemoprotein reductase] <=> 2 Triphosphate + 2 Adenosyl cobyrinate a,c diamide + [Oxidized NADPH---hemoprotein reductase] (R12184, EC 2.5.1.17). Catalysed by cob(I)alamin adenosyltransferase: AM2010_2027.
* Coproporphyrin III => Fe-coproporphyrin III. Fe-coproporphyrin III + 2 H+ <=> Coproporphyrin III + Fe2+ (R11329, EC 4.99.1.9). Catalysed by protoporphyrin/coproporphyrin ferrochelatase: AM2010_2617.
* Glycine => 5-Aminolevulinate. Succinyl-CoA + Glycine <=> 5-Aminolevulinate + CoA + CO2 (R00830, EC 2.3.1.37). Catalysed by 5-aminolevulinate synthase: AM2010_1025.
* Cob(I)yrinate a,c diamide => Adenosyl cobyrinate a,c diamide. Cob(I)yrinate a,c diamide + ATP <=> Adenosyl cobyrinate a,c diamide + Triphosphate (R05220, EC 2.5.1.17). Catalysed by cob(I)alamin adenosyltransferase: AM2010_2027.
* Uroporphyrinogen I => Coproporphyrinogen I. Uroporphyrinogen I <=> Coproporphyrinogen I + 4 CO2 (R04972, EC 4.1.1.37). Catalysed by uroporphyrinogen decarboxylase: AM2010_2246.
* Fe2+ => Fe3+. Oxygen + 4 Fe2+ + 4 H+ <=> 4 Fe3+ + 2 H2O (R00078, EC 1.16.3.1). Catalysed by bacterioferritin: AM2010_320.
* Heme => Heme O. Heme + H2O + trans,trans-Farnesyl diphosphate <=> Heme O + Diphosphate (R07411, EC 2.5.1.141). Catalysed by heme o synthase: AM2010_1382.
* Heme O => Heme A. Heme O + H2O + 2 Acceptor <=> Heme A + 2 Reduced acceptor (R07412, EC 1.17.99.9). Catalysed by heme a synthase: AM2010_2366.
* Cob(I)alamin => Cobamide coenzyme. ATP + Cob(I)alamin <=> Triphosphate + Cobamide coenzyme (R01492, EC 2.5.1.17). Catalysed by cob(I)alamin adenosyltransferase: AM2010_2027.
* Cobinamide => Adenosyl cobinamide. ATP + Cobinamide <=> Triphosphate + Adenosyl cobinamide (R07268, EC 2.5.1.17). Catalysed by cob(I)alamin adenosyltransferase: AM2010_2027.

This pathway is Porphyrin metabolism - Pelagerythrobacter marensis.
KEGG pathway amx00860
Class: Metabolism > Metabolism of cofactors and vitamins

Porphyrins are a group of chemical compounds with the backbone ring structure consisting of four linked pyrrole units. Metal complexes of porphyrins, as well as those of corrinoids with the one-carbon shorter ring structure, play important biological roles. They include iron-containing heme, magnesium-containing chlorophyll, nickel-containing coenzyme F430 and cobalt-containing cobamide (such as vitamin B12 coenzyme) as shown in this map.
